Organism: Beta vulgaris subsp. vulgaris
Source: MapMan bin assignment (MapMan store resource 534)

Genes assigned to this bin (1):
- bv3_057120_nfgz

MapMan bin: Protein biosynthesis > translation initiation > Pre-Initiation Complex (PIC) module > eIF2 Met-tRNA binding factor activity > eIF2 Met-tRNA binding factor complex > eIF2-alpha component activity > regulatory kinase (GCN2)
Identifier: 17.3.1.2.1.1.2
Parent bin: Protein biosynthesis > translation initiation > Pre-Initiation Complex (PIC) module > eIF2 Met-tRNA binding factor activity > eIF2 Met-tRNA binding factor complex > eIF2-alpha component activity
